Butanoate metabolism - Herpetosiphon aurantiacus
KEGG pathway hau00650
Organism: Herpetosiphon aurantiacus (Prokaryotes > Bacteria > Chloroflexota > Herpetosiphon)
Projected from a reference pathway through KEGG orthologs, so not all of it need apply to this organism.
Class: Metabolism > Carbohydrate metabolism

Ketone body biosynthesis, acetyl-CoA => acetoacetate/3-hydroxybutyrate/acetone (module M00088, partly present)
1. Acetyl-CoA <=> Acetoacetyl-CoA. 2 Acetyl-CoA <=> CoA + Acetoacetyl-CoA (R00238, EC 2.3.1.9). Catalysed by acetyl-CoA C-acetyltransferase: Haur_0522, Haur_3870.
2. Acetoacetyl-CoA + Acetyl-CoA => (S)-3-Hydroxy-3-methylglutaryl-CoA. (S)-3-Hydroxy-3-methylglutaryl-CoA + CoA <=> Acetyl-CoA + H2O + Acetoacetyl-CoA (R01978, EC 2.3.3.10). Catalysed by hydroxymethylglutaryl-CoA synthase: Haur_3869.
3. (S)-3-Hydroxy-3-methylglutaryl-CoA => Acetoacetate + Acetyl-CoA. (S)-3-Hydroxy-3-methylglutaryl-CoA <=> Acetyl-CoA + Acetoacetate (R01360, EC 4.1.3.4). Catalysed by hydroxymethylglutaryl-CoA lyase: Haur_0762.
4. Acetoacetate <=> (R)-3-Hydroxybutanoate. Reaction R01361. No gene is listed for this step.
5. From the product of step 3: Acetoacetate => Acetone. Reaction R01366. No gene is listed for this step.

Further reactions
- 4-Aminobutanoate <=> Succinate semialdehyde. 4-Aminobutanoate + 2-Oxoglutarate <=> Succinate semialdehyde + L-Glutamate (R01648, EC 2.6.1.19). Catalysed by 4-aminobutyrate aminotransferase: Haur_0139; 4-aminobutyrate aminotransferase / (S)-3-amino-2-methylpropionate transaminase / 5-aminovalerate transaminase: Haur_2569.
- Succinate <=> Fumarate. Quinone + Succinate <=> Hydroquinone + Fumarate (R02164, EC 1.3.5.1). Catalysed by succinate dehydrogenase flavoprotein subunit: Haur_1733, Haur_3453, Haur_3785; succinate dehydrogenase iron-sulfur subunit: Haur_1732, Haur_3786; succinate dehydrogenase cytochrome b subunit: Haur_1734, Haur_3783.
- Pyruvate => (S)-2-Acetolactate. (S)-2-Acetolactate + CO2 <=> 2 Pyruvate (R00226, EC 2.2.1.6). Catalysed by acetolactate synthase I/II/III large subunit: Haur_4449; acetolactate synthase I/III small subunit: Haur_4448.
- Pyruvate => Acetyl-CoA. 2 Reduced ferredoxin + Acetyl-CoA + CO2 + 2 H+ <=> 2 Oxidized ferredoxin + Pyruvate + CoA (R01196, EC 1.2.7.11). Catalysed by 2-oxoglutarate/2-oxoacid ferredoxin oxidoreductase subunit alpha: Haur_0037; 2-oxoglutarate/2-oxoacid ferredoxin oxidoreductase subunit beta: Haur_0038.
- Crotonoyl-CoA <=> (S)-3-Hydroxybutanoyl-CoA. (S)-3-Hydroxybutanoyl-CoA <=> Crotonoyl-CoA + H2O (R03026, EC 4.2.1.150). Catalysed by short-chain-enoyl-CoA hydratase: Haur_1202.
- (S)-3-Hydroxybutanoyl-CoA <=> Acetoacetyl-CoA. (S)-3-Hydroxybutanoyl-CoA + NAD+ <=> Acetoacetyl-CoA + NADH + H+ (R01975, EC 1.1.1.35). Catalysed by 3-hydroxyacyl-CoA dehydrogenase: Haur_4394.
- (S)-3-Hydroxybutanoyl-CoA <=> Acetoacetyl-CoA. (S)-3-Hydroxybutanoyl-CoA + NADP+ <=> Acetoacetyl-CoA + NADPH + H+ (R01976, EC 1.1.1.157). Catalysed by 3-hydroxybutyryl-CoA dehydrogenase: Haur_1203, Haur_3968.
- (R)-3-Hydroxybutanoyl-CoA <=> Crotonoyl-CoA. (R)-3-Hydroxybutanoyl-CoA <=> Crotonoyl-CoA + H2O (R03027, EC 4.2.1.55). Catalysed by 3-hydroxybutyryl-CoA dehydratase: Haur_3797.
